Organism: Pseudomonas tritici. Proteins placed by automatic annotation (unreviewed entries).

Member: cytochrome-c oxidase (EC 7.1.1.9). Genes: ccoN (HU722_0021465, A0A8H9YIK8), ccoN (HU722_0015350, A0A8H9YWB1), ccoN (HU722_0021445, A0A8I0CTM9), ctaD (HU722_0001305, A0A8I0CXW7)
  4 Fe(II)-[cytochrome c] + O2 + 8 H(+)(in) = 4 Fe(III)-[cytochrome c] + 2 H2O + 4 H(+)(out) [RHEA:11436]
Other members. Genes: ccoP (HU722_0021480, A0A8H9YKD4), ccoP (HU722_0021460, A0A8I0CUN5)

Pathway: oxidative phosphorylation (energy metabolism) in Pseudomonas tritici.
